One subsystem of EMBL GEMs Desulfovibrio desulfuricans ND132, a genome-scale metabolic model of Desulfovibrio desulfuricans ND132: 110 reactions and 84 genes.
The model file names no subsystems; reactions are grouped by the subsystem or pathway that their identifiers have in BiGG, VMH, KEGG or MetaCyc, so a group may be only a fragment of its pathway.

1. 4-aminobenzoate synthase, EC 4.1.3.38
   4-amino-4-deoxychorismate → 4-Aminobenzoate + H+ + Pyruvate  (cytosol)
   Genes: WP_014321762.1

2. Dihydropteroate synthase, EC 2.5.1.15
   4-Aminobenzoate + 6-hydroxymethyl-dihydropterin pyrophosphate → Dihydropteroate + Diphosphate  (cytosol)
   Genes: WP_014321521.1

3. Dihydrofolate synthase, EC 6.3.2.17
   ATP + Dihydropteroate + L-Glutamate → ADP + 7,8-Dihydrofolate + H+ + Phosphate  (cytosol)
   Genes: WP_050814001.1

4. Dihydrofolate reductase, EC 1.5.1.3
   7,8-Dihydrofolate + H+ + NADPH ⇌ NADP+ + 5,6,7,8-Tetrahydrofolate  (cytosol)

5. 1-deoxy-D-xylulose 5-phosphate synthase, EC 2.2.1.7
   Glyceraldehyde 3-phosphate + H+ + Pyruvate → CO2 + 1-deoxy-D-xylulose 5-phosphate  (cytosol)
   Genes: WP_014323637.1

6. 1-deoxy-D-xylulose reductoisomerase, EC 1.1.1.267
   1-deoxy-D-xylulose 5-phosphate + H+ + NADPH → 2-C-methyl-D-erythritol 4-phosphate + NADP+  (cytosol)
   Genes: WP_014320652.1

7. 2-C-methyl-D-erythritol 4-phosphate cytidylyltransferase, EC 2.7.7.60
   2-C-methyl-D-erythritol 4-phosphate + CTP + H+ → 4-(cytidine 5'-diphospho)-2-C-methyl-D-erythritol + Diphosphate  (cytosol)
   Genes: WP_014323372.1

8. 4-(cytidine 5'-diphospho)-2-C-methyl-D-erythritol kinase, EC 2.7.1.148
   4-(cytidine 5'-diphospho)-2-C-methyl-D-erythritol + ATP → 2-phospho-4-(cytidine 5'-diphospho)-2-C-methyl-D-erythritol + ADP + H+  (cytosol)
   Genes: WP_014323806.1

9. 2-C-methyl-D-erythritol 2,4-cyclodiphosphate synthase, EC 4.6.1.12
   2-phospho-4-(cytidine 5'-diphospho)-2-C-methyl-D-erythritol → 2-C-methyl-D-erythritol 2,4-cyclodiphosphate + CMP  (cytosol)
   Genes: WP_014323372.1

10. 2C-methyl-D-erythritol 2,4 cyclodiphosphate dehydratase
   2-C-methyl-D-erythritol 2,4-cyclodiphosphate + NADH → 1-hydroxy-2-methyl-2-(E)-butenyl 4-diphosphate + H2O + NAD+  (cytosol)
   Genes: WP_014322043.1

11. 1-hydroxy-2-methyl-2-(E)-butenyl 4-diphosphate reductase (dmpp), EC 1.17.1.2
   H+ + 1-hydroxy-2-methyl-2-(E)-butenyl 4-diphosphate + NADH → Dimethylallyl diphosphate + H2O + NAD+  (cytosol)
   Genes: WP_014323165.1 or WP_014323649.1

12. Dimethylallyltranstransferase, EC 2.5.1.1
   Dimethylallyl diphosphate + Isopentenyl diphosphate → Geranyl diphosphate + Diphosphate  (cytosol)
   Genes: WP_014322396.1 or WP_014323636.1

13. Geranyltranstransferase, EC 2.5.1.10
   Geranyl diphosphate + Isopentenyl diphosphate → Farnesyl diphosphate + Diphosphate  (cytosol)
   Genes: WP_014322396.1 or WP_014323636.1

14. Octaprenyl pyrophosphate synthase, EC 2.5.1.90
   Farnesyl diphosphate + 5 Isopentenyl diphosphate → All-trans-Octaprenyl diphosphate + 5 Diphosphate  (cytosol)
   Genes: WP_014322396.1

15. 1,4-dihydroxy-2-naphthoate octaprenyltransferase, EC 2.5.1.74
   1,4-Dihydroxy-2-naphthoate + H+ + All-trans-Octaprenyl diphosphate → 2-Demethylmenaquinol 8 + CO2 + Diphosphate  (cytosol)
   Genes: WP_014321541.1 and WP_014323125.1

16. Undecaprenyl diphosphate synthase, EC 2.5.1, 2.5.1.31, 2.5.1.
   Farnesyl diphosphate + 8 Isopentenyl diphosphate → 8 Diphosphate + Undecaprenyl diphosphate  (cytosol)
   Genes: WP_014320654.1

17. Isopentenyl-diphosphate D-isomerase, EC 5.3.3.2
   Isopentenyl diphosphate ⇌ Dimethylallyl diphosphate  (cytosol)
   Genes: WP_014321091.1

18. 1-hydroxy-2-methyl-2-(E)-butenyl 4-diphosphate reductase (ipdp), EC 1.17.1.2
   H+ + 1-hydroxy-2-methyl-2-(E)-butenyl 4-diphosphate + NADH → H2O + Isopentenyl diphosphate + NAD+  (cytosol)
   Genes: WP_014323165.1 or WP_014323649.1

19. Pyridoxine 5'-phosphate synthase
   1-deoxy-D-xylulose 5-phosphate + NAD+ + O-Phospho-4-hydroxy-L-threonine → CO2 + H+ + 2 H2O + NADH + Pyridoxine 5'-phosphate + Phosphate  (cytosol)
   Genes: WP_014321003.1 and WP_014324000.1

20. Pyridoxine 5'-phosphate oxidase, EC 1.4.3.5
   O2 + Pyridoxine 5'-phosphate → Hydrogen peroxide + Pyridoxal 5'-phosphate  (cytosol)
   Genes: WP_014321001.1

21. D-alanine transaminase
   D-Alanine + Pyridoxal 5'-phosphate → Pyridoxamine 5'-phosphate + Pyruvate  (cytosol)

22. Pyridoxamine 5'-phosphate oxidase, EC 1.4.3.5
   H2O + O2 + Pyridoxamine 5'-phosphate → Hydrogen peroxide + Ammonium + Pyridoxal 5'-phosphate  (cytosol)
   Genes: WP_014321001.1

23. Thiazole phosphate synthesis
   ATP + L-Cysteine + 1-deoxy-D-xylulose 5-phosphate + L-Tyrosine → 4-Methyl-5-(2-phosphoethyl)-thiazole + L-Alanine + AMP + CO2 + H+ + H2O + Diphosphate + 4-Hydroxy-benzyl alcohol  (cytosol)
   Genes: WP_014321510.1

24. Thiamine-phosphate diphosphorylase, EC 2.5.1.3
   2-Methyl-4-amino-5-hydroxymethylpyrimidine diphosphate + 4-Methyl-5-(2-phosphoethyl)-thiazole + H+ → Diphosphate + Thiamin monophosphate  (cytosol)
   Genes: WP_014320891.1 or WP_014321280.1 or WP_014321507.1

25. Thiamine-phosphate kinase, EC 2.7.4.16
   ATP + Thiamin monophosphate → ADP + Thiamine diphosphate  (cytosol)
   Genes: WP_014320974.1

26. Acidphosphatase, EC 3.1.3.2
   2 H2O + Thiamine diphosphate → H+ + 2 Phosphate + Thiamin  (cytosol)

27. Thiazole phosphate synthesis
   ATP + Dehydroglycine + 1-deoxy-D-xylulose 5-phosphate + H+ + IscS with bound sulfur + NADPH → 4-Methyl-5-(2-phosphoethyl)-thiazole + AMP + CO2 + 2 H2O + IscS sulfur acceptor protein + NADP+ + Diphosphate  (cytosol)

28. ISC Cysteine desulfuration
   L-Cysteine + IscS sulfur acceptor protein → L-Alanine + IscS with bound sulfur  (cytosol)
   Genes: WP_014321037.1

29. ISC [2Fe-2S] regeneration
   [2Fe-1S] desulfurated iron-sulfur cluster + IscS with bound sulfur + IscU scaffold protein → 4 H+ + IscS sulfur acceptor protein + IscU with bound [2Fe-2S] cluster  (cytosol)
   Genes: WP_014321037.1 and WP_014321038.1

30. ISC [2Fe-2S] Synthesis II
   FADH2 + 2 Fe2+ + 2 IscS with bound sulfur + IscU with bound [2Fe-2S] cluster → FAD + 6 H+ + 2 IscS sulfur acceptor protein + IscU with two bound [2Fe-2S] clusters  (cytosol)
   Genes: WP_014321037.1 and WP_014321038.1

31. ISC [4Fe-4S] Reduction
   FADH2 + 2 H+ + IscU with two bound [2Fe-2S] clusters → FAD + IscU with bound [4Fe-4S] cluster  (cytosol)
   Genes: WP_014321037.1 and WP_014321038.1

32. ISC [4Fe-4S] Transfer
   4 H+ + IscU with bound [4Fe-4S] cluster → [4Fe-4S] iron-sulfur cluster + IscU scaffold protein  (cytosol)
   Genes: WP_014321037.1 and WP_014321038.1

33. Lipoate synthase
   [4Fe-4S] iron-sulfur cluster + 2 S-Adenosyl-L-methionine + H+ + NAD+ + Octanoate (protein bound) → [2Fe-2S] iron-sulfur cluster + 2 5'-Deoxyadenosine + 2 Fe2+ + Lipoate (protein bound) + 2 L-Methionine + NADH  (cytosol)
   Genes: WP_041915843.1

34. Biotin synthase
   [2Fe-2S] iron-sulfur cluster + S-Adenosyl-L-methionine + Dethiobiotin → [2Fe-1S] desulfurated iron-sulfur cluster + Biotin + 5'-Deoxyadenosine + H+ + L-Methionine  (cytosol)
   Genes: WP_014323334.1

35. Biotin synthase, EC 2.8.1.6
   Dethiobiotin + 2 Sulfur ⇌ Biotin + Hydrogen sulfide  (cytosol)

36. 5'-deoxyadenosine nuclosidase
   5'-Deoxyadenosine + H2O → 5'-deoxyribose + Adenine  (cytosol)

37. Sirohydrochlorin ferrochelatase, EC 4.99.1.4
   Fe2+ + Sirohydrochlorin → 3 H+ + Siroheme  (cytosol)
   Genes: WP_014321118.1

38. ISC [2Fe-2S] Transfer
   4 H+ + IscU with bound [2Fe-2S] cluster → [2Fe-2S] iron-sulfur cluster + IscU scaffold protein  (cytosol)
   Genes: WP_014321037.1 and WP_014321038.1

39. MoaD sulfuration (nadh, assumed)
   IscS with bound sulfur + MoaD Protein with bound AMP + NADH → AMP + IscS sulfur acceptor protein + MoaD Protein with thiocarboxylate + NAD+  (cytosol)
   Genes: WP_014321037.1 and WP_014321345.1

40. Molybdopterin synthase
   Cyclic pyranopterin monophosphate + Cu2+ + 2 MoaD Protein with thiocarboxylate → 5 H+ + 2 MoaD Protein with carboxylate + Molybdopterin  (cytosol)
   Genes: WP_014321345.1 and WP_014322939.1

41. Molybdopterin synthase sulfurylase
   ATP + H+ + MoaD Protein with carboxylate → MoaD Protein with bound AMP + Diphosphate  (cytosol)
   Genes: WP_014321346.1

42. Molybdopterin adenylyltransferase, EC 2.7.7.75
   ATP + H+ + Molybdopterin → Adenylated molybdopterin + Diphosphate  (cytosol)
   Genes: WP_014321385.1

43. Bis-molybdenum cofactor synthase
   Molybdenum cofactor + Adenylated molybdopterin → AMP + Bis-molybdenum cofactor + Cu2+  (cytosol)
   Genes: WP_014322114.1 or WP_014322706.1

44. Bis-molybdopterin guanine dinucleotide synthase (single GDP)
   Bis-molybdenum cofactor + GTP + H+ → Bis-molybdopterin mono-guanine dinucleotide + Diphosphate  (cytosol)
   Genes: WP_014322705.1 or WP_014322750.1

45. Bis-molybdopterin guanine dinucleotide synthase
   Bis-molybdopterin mono-guanine dinucleotide + GTP + H+ → Bis-molybdopterin guanine dinucleotide + Diphosphate  (cytosol)
   Genes: WP_014322705.1 or WP_014322750.1

46. Molybdenum cofactor synthase
   2 H+ + Molybdate + Adenylated molybdopterin → AMP + Cu2+ + H2O + Molybdenum cofactor  (cytosol)
   Genes: WP_014322114.1 or WP_014322706.1

47. 4-amino-2-methyl-5-phosphomethylpyrimidine synthetase
   5-amino-1-(5-phospho-D-ribosyl)imidazole + H2O + NAD+ → 4-Amino-2-methyl-5-phosphomethylpyrimidine + 2 Formate + 3 H+ + NADH  (cytosol)
   Genes: WP_014321506.1

48. Phosphomethylpyrimidine kinase, EC 2.7.4.7
   4-Amino-2-methyl-5-phosphomethylpyrimidine + ATP → 2-Methyl-4-amino-5-hydroxymethylpyrimidine diphosphate + ADP  (cytosol)
   Genes: WP_014320891.1

49. Aspartate 1-decarboxylase, EC 4.1.1.15
   L-Aspartate + H+ → Beta-Alanine + CO2  (cytosol)
   Genes: WP_014323835.1

50. Pantothenate synthase, EC 6.3.2.1
   Beta-Alanine + ATP + (R)-Pantoate → AMP + H+ + (R)-Pantothenate + Diphosphate  (cytosol)
   Genes: WP_014323288.1 or WP_014323836.1

51. Pantothenate kinase, EC 2.7.1.33
   ATP + (R)-Pantothenate → D-4'-Phosphopantothenate + ADP + H+  (cytosol)
   Genes: WP_014323118.1

52. Phosphopantothenate-cysteine ligase, EC 6.3.2.5
   D-4'-Phosphopantothenate + CTP + L-Cysteine → N-((R)-4-Phosphopantothenoyl)-L-cysteine + CMP + H+ + Diphosphate  (cytosol)
   Genes: WP_014322903.1

53. Phosphopantothenoylcysteine decarboxylase, EC 4.1.1.36
   N-((R)-4-Phosphopantothenoyl)-L-cysteine + H+ → CO2 + Pantetheine 4'-phosphate  (cytosol)
   Genes: WP_014322903.1

54. Pantetheine-phosphate adenylyltransferase, EC 2.7.7.3
   ATP + H+ + Pantetheine 4'-phosphate → Dephospho-CoA + Diphosphate  (cytosol)
   Genes: WP_014320946.1

55. Dephospho-CoA kinase, EC 2.7.1.24
   ATP + Dephospho-CoA → ADP + CoA + H+  (cytosol)
   Genes: WP_014323171.1

56. L-aspartate oxidase
   L-Aspartate + Ubiquinone-8 → H+ + Iminoaspartate + Ubiquinol-8  (cytosol)
   Genes: WP_014321023.1

57. Quinolinate synthase, EC 2.5.1.72
   Dihydroxyacetone phosphate + Iminoaspartate → 2 H2O + Phosphate + Quinolinate  (cytosol)
   Genes: WP_014321024.1

58. Nicotinate-nucleotide diphosphorylase (carboxylating), EC 2.4.2.19
   2 H+ + 5-Phospho-alpha-D-ribose 1-diphosphate + Quinolinate → CO2 + Nicotinate D-ribonucleotide + Diphosphate  (cytosol)
   Genes: WP_014321025.1

59. L-aspartate oxidase
   L-Aspartate + Menaquinone 8 → H+ + Iminoaspartate + Menaquinol 8  (cytosol)
   Genes: WP_014321023.1

60. L-aspartate oxidase, EC 1.5.99
   L-Aspartate + Fumarate → H+ + Iminoaspartate + Succinate  (cytosol)
   Genes: WP_014321023.1

61. L-aspartate oxidase, EC 1.4.3.16
   L-Aspartate + O2 → H+ + Hydrogen peroxide + Iminoaspartate  (cytosol)
   Genes: WP_014321023.1

62. Cyclic pyranopterin monophosphate synthase, EC 4.1.99.18
   GTP + H2O → Cyclic pyranopterin monophosphate + Diphosphate  (cytosol)

63. 3,4-Dihydroxy-2-butanone-4-phosphate synthase, EC 4.1.99.12
   D-Ribulose 5-phosphate → 3,4-dihydroxy-2-butanone 4-phosphate + Formate + H+  (cytosol)
   Genes: WP_014322318.1 or WP_014322366.1

64. Riboflavin synthase, EC 2.5.1.78
   4-(1-D-Ribitylamino)-5-aminouracil + 3,4-dihydroxy-2-butanone 4-phosphate → 6,7-Dimethyl-8-(1-D-ribityl)lumazine + 2 H2O + Phosphate  (cytosol)
   Genes: WP_014322317.1 or (WP_014322313.1 and WP_014322317.1)

65. Riboflavin synthase, EC 2.5.1.9
   2 6,7-Dimethyl-8-(1-D-ribityl)lumazine → 4-(1-D-Ribitylamino)-5-aminouracil + Riboflavin  (cytosol)
   Genes: WP_014322313.1 and WP_014322317.1

66. Flavin reductase, EC 1.5.1.41
   H+ + NADPH + Riboflavin → NADP+ + Reduced riboflavin  (cytosol)
   Genes: WP_014321794.1

67. Flavin reductase (NAD), EC 1.5.1.41
   H+ + NADH + Riboflavin → NAD+ + Reduced riboflavin  (cytosol)
   Genes: WP_014321794.1

68. Riboflavin kinase, EC 2.7.1.26
   ATP + Riboflavin → ADP + FMN + H+  (cytosol)
   Genes: WP_014323799.1

69. FMN adenylyltransferase, EC 2.7.7.2
   ATP + FMN + H+ → FAD + Diphosphate  (cytosol)
   Genes: WP_014323799.1

70. FMN reductase, EC 1.5.1.42
   FMN + H+ + NADH → Reduced FMN + NAD+  (cytosol)
   Genes: WP_014323158.1

71. 2 3 dihydroxybenzoylserine hydrolase
   2,3-dihydroxybenzoylserine + H2O → 2,3-Dihydroxybenzoate + H+ + L-Serine  (cytosol)

72. 2,3-dihydroxybenzoate adenylate synthase, EC 2.7.7.58
   2,3-Dihydroxybenzoate + ATP + H+ → (2,3-Dihydroxybenzoyl)adenylate + Diphosphate  (cytosol)

73. Enterochelin synthase
   3 (2,3-Dihydroxybenzoyl)adenylate + 3 L-seryl-AMP → 6 AMP + Enterochelin + 6 H+  (cytosol)

74. (L-seryl)adenylate synthase
   ATP + H+ + L-Serine ⇌ Diphosphate + L-seryl-AMP  (cytosol)
   Genes: WP_081475872.1

75. Erythrose 4-phosphate dehydrogenase, EC 1.2.1.72
   D-Erythrose 4-phosphate + H2O + NAD+ ⇌ 4-Phospho-D-erythronate + 2 H+ + NADH  (cytosol)
   Genes: WP_014320996.1

76. Erythronate 4-phosphate (4per) dehydrogenase, EC 1.1.1.290
   4-Phospho-D-erythronate + NAD+ ⇌ H+ + NADH + 2-Oxo-3-hydroxy-4-phosphobutanoate  (cytosol)

77. O-Phospho-4-hydroxy-L-threonine:2-oxoglutarate aminotransferase, EC 2.6.1.52
   L-Glutamate + 2-Oxo-3-hydroxy-4-phosphobutanoate ⇌ 2-Oxoglutarate + O-Phospho-4-hydroxy-L-threonine  (cytosol)
   Genes: WP_014321756.1

78. FAD reductase, EC 1.5.1.45
   FAD + H+ + NADH → FADH2 + NAD+  (cytosol)
   Genes: WP_014321279.1

79. GDP diphosphokinase, EC 2.7.6.5
   ATP + GDP → AMP + H+ + Guanosine 3',5'-bis(diphosphate)  (cytosol)
   Genes: WP_014320800.1

80. Guanosine-3',5'-bis(diphosphate) 3'-diphosphatase, EC 3.1.7.2
   H2O + Guanosine 3',5'-bis(diphosphate) → GDP + Diphosphate  (cytosol)
   Genes: WP_014320755.1

81. Glutathione oxidoreductase, EC 1.8.1.7
   Oxidized glutathione + H+ + NADPH ⇌ 2 Reduced glutathione + NADP+  (cytosol)
   Genes: WP_081475896.1

82. GTP cyclohydrolase I, EC 3.5.4.16
   GTP + H2O → 2-Amino-4-hydroxy-6-(erythro-1,2,3-trihydroxypropyl)dihydropteridine triphosphate + Formate + H+  (cytosol)
   Genes: WP_041915634.1

83. Dihydroneopterin triphosphate pyrophosphatase, EC 3.6.1.67
   2-Amino-4-hydroxy-6-(erythro-1,2,3-trihydroxypropyl)dihydropteridine triphosphate + H2O → Dihydroneopterin monophosphate + H+ + Diphosphate  (cytosol)
   Genes: WP_014321377.1 or WP_014323213.1

84. Dihydroneopterin monophosphate dephosphorylase, EC 3.6.1.-
   Dihydroneopterin monophosphate + H2O → Dihydroneopterin + Phosphate  (cytosol)
   Genes: WP_014323213.1

85. Dihydroneopterin aldolase reversible, EC 4.1.2.25
   Dihydroneopterin ⇌ 6-hydroxymethyl dihydropterin + Glycolaldehyde  (cytosol)
   Genes: WP_014322665.1

86. 6-hydroxymethyl-dihydropterin pyrophosphokinase, EC 2.7.6.3
   6-hydroxymethyl dihydropterin + ATP → 6-hydroxymethyl-dihydropterin pyrophosphate + AMP + H+  (cytosol)
   Genes: WP_014321104.1

87. GTP cyclohydrolase II (25drapp), EC 3.5.4.25
   GTP + 3 H2O → 2,5-Diamino-6-(ribosylamino)-4-(3H)-pyrimidinone 5'-phosphate + Formate + 2 H+ + Diphosphate  (cytosol)
   Genes: WP_014322318.1

88. Diaminohydroxyphosphoribosylaminopryrimidine deaminase (25drapp), EC 3.5.4.26
   2,5-Diamino-6-(ribosylamino)-4-(3H)-pyrimidinone 5'-phosphate + H+ + H2O → 5-Amino-6-(5'-phosphoribosylamino)uracil + Ammonium  (cytosol)
   Genes: WP_014322311.1

89. 5-amino-6-(5-phosphoribosylamino)uracil reductase, EC 1.1.1.193
   5-Amino-6-(5'-phosphoribosylamino)uracil + H+ + NADPH → 5-Amino-6-(5'-phosphoribitylamino)uracil + NADP+  (cytosol)
   Genes: WP_014322311.1

90. Pyrimidine phosphatase, EC 3.1.3.-
   5-Amino-6-(5'-phosphoribitylamino)uracil + H2O → 4-(1-D-Ribitylamino)-5-aminouracil + Phosphate  (cytosol)

91. GTP diphosphokinase, EC 2.7.6.5
   ATP + GTP → AMP + Guanosine 3'-diphosphate 5'-triphosphate + H+  (cytosol)
   Genes: WP_014320800.1

92. Guanosine 3'-diphosphate 5'-triphosphate 3'-diphosphatase, EC 3.1.7.2
   Guanosine 3'-diphosphate 5'-triphosphate + H2O → GTP + Diphosphate  (cytosol)
   Genes: WP_014320755.1

93. Hydroxyethylthiazole kinase, EC 2.7.1.50
   4-Methyl-5-(2-hydroxyethyl)-thiazole + ATP → 4-Methyl-5-(2-phosphoethyl)-thiazole + ADP + H+  (cytosol)
   Genes: WP_014321279.1

94. Hydroxymethylpyrimidine kinase (ATP), EC 2.7.1.49
   4-Amino-5-hydroxymethyl-2-methylpyrimidine + ATP → 4-Amino-2-methyl-5-phosphomethylpyrimidine + ADP + H+  (cytosol)
   Genes: WP_014320891.1

95. Lipoyl(octanoyl) transferase
   H+ + Octanoyl-ACP (n-C8:0ACP) → Acyl carrier protein + Octanoate (protein bound)  (cytosol)
   Genes: WP_014323984.1

96. 3-methyl-2-oxobutanoate hydroxymethyltransferase, EC 2.1.2.11
   3-Methyl-2-oxobutanoate + H2O + 5,10-Methylenetetrahydrofolate → 2-Dehydropantoate + 5,6,7,8-Tetrahydrofolate  (cytosol)
   Genes: WP_014322426.1

97. 2-dehydropantoate 2-reductase, EC 1.1.1.169
   2-Dehydropantoate + H+ + NADPH → NADP+ + (R)-Pantoate  (cytosol)
   Genes: WP_014320962.1

98. NAD diphosphatase, EC 3.6.1.9
   H2O + NAD+ → AMP + 2 H+ + NMN  (cytosol)
   Genes: WP_014320927.1

99. NAD kinase, EC 2.7.1.23
   ATP + NAD+ → ADP + H+ + NADP+  (cytosol)
   Genes: WP_014320709.1 or WP_014321799.1 or WP_014323512.1

100. Nicotinamidase, EC 3.5.1.19
   H2O + Nicotinamide → Nicotinate + Ammonium  (cytosol)
   Genes: WP_014321699.1 or WP_014323412.1

101. Octanoate non-lipoylated apo domain ligase
   ATP + H+ + Octanoate (n-C8:0) → AMP + Octanoate (protein bound) + Diphosphate  (cytosol)
   Genes: WP_014323738.1

102. Tyrosine lyase, EC 4.1.99.19
   S-Adenosyl-L-methionine + NADPH + L-Tyrosine → P-Cresol + 5'-Deoxyadenosine + Dehydroglycine + H+ + L-Methionine + NADP+  (cytosol)
   Genes: WP_014321510.1

103. Glutamate-1-semialdehyde aminotransferase, EC 5.4.3.8
   L-Glutamate 1-semialdehyde ⇌ 5-Amino-4-oxopentanoate  (cytosol)
   Genes: WP_014323304.1

104. Porphobilinogen synthase, EC 4.2.1.24
   2 5-Amino-4-oxopentanoate → H+ + 2 H2O + Porphobilinogen  (cytosol)
   Genes: WP_041916238.1

105. Hydroxymethylbilane synthase, EC 4.3.1.8
   H2O + 4 Porphobilinogen → Hydroxymethylbilane + 4 Ammonium  (cytosol)
   Genes: WP_014322329.1

106. Uroporphyrinogen-III synthase, EC 4.2.1.75
   Hydroxymethylbilane → H2O + Uroporphyrinogen III  (cytosol)
   Genes: WP_014322680.1

107. Uroporphyrinogen methyltransferase, EC 2.1.1.107
   2 S-Adenosyl-L-methionine + Uroporphyrinogen III → 2 S-Adenosyl-L-homocysteine + Dihydrosirohydrochlorin + H+  (cytosol)
   Genes: WP_014322680.1

108. Sirohydrochlorin dehydrogenase (NAD), EC 1.3.1.76
   Dihydrosirohydrochlorin + NAD+ → H+ + NADH + Sirohydrochlorin  (cytosol)
   Genes: WP_014321118.1

109. Glutamyl-tRNA reductase, EC 1.2.1.70
   L-Glutamyl-tRNA(Glu) + H+ + NADPH → L-Glutamate 1-semialdehyde + NADP+ + TRNA (Glu)  (cytosol)
   Genes: WP_014321120.1

110. Glutamyl-tRNA synthetase, EC 6.1.1.24
   ATP + L-Glutamate + TRNA (Glu) → AMP + L-Glutamyl-tRNA(Glu) + Diphosphate  (cytosol)
   Genes: WP_014322298.1

Subsystem: Cofactor and Prosthetic Group Biosynthesis